Aromatic Compound degradation in Erythrobacter longus DSM 6997
Subsystem of EMBL GEMs Erythrobacter longus DSM 6997, a genome-scale metabolic model of Erythrobacter longus DSM 6997. It holds 7 reactions and 2 genes.
The model file names no subsystems; reactions are grouped by the subsystem or pathway that their identifiers have in BiGG, VMH, KEGG or MetaCyc, so a group may be only a fragment of its pathway.

1. 3-hydroxypimeloyl-CoA dehydrogenase (3HOPCD), EC 1.1.1.35
   NAD+ + 3-Hydroxypimelyl-CoA ⇌ H+ + NADH + 3-Oxopimeloyl-CoA  (cytosol)
   Genes: WP_034962336.1

2. Oxopimelylcoa:glutarylcoa acyltransferase (OGCOAAT), EC 2.3.1.16
   CoA + 3-Oxopimeloyl-CoA ⇌ Acetyl-CoA + 5 H+ + Glutaryl-CoA  (cytosol)
   Genes: WP_034961603.1

3. Benzoylsuccinyl-CoA thiolase (BSCT)
   CoA + 4 H+ + O-Succinylbenzoyl-CoA ⇌ Succinyl-CoA + Benzoyl-CoA  (cytosol)

4. BenzoylCoA reductase (Ech associated, periplasm) 6 protons (BCR6pp)
   6 H+ [periplasm] + Benzoyl-CoA [cytosol] + Ferredoxin (reduced form 4:2) [cytosol] ⇌ 4 H+ [cytosol] + Cyclohexa-1,5-dienecarbonyl-CoA [cytosol] + Ferredoxin (oxidized form 4:2) [cytosol]

5. Cyclohexa-1,5-dienecarbonyl-CoA hydro-lyase (CHDCCH), EC 4.2.1.100
   H2O + Cyclohexa-1,5-dienecarbonyl-CoA ⇌ 6-Hydroxycyclohex-1-ene-1-carboxyl-CoA  (cytosol)

6. 6-hydroxycyclohex-1-ene-1-carbonyl CoA dehydrogenase (HOCCD), EC 1.1.1.368
   NAD+ + 6-Hydroxycyclohex-1-ene-1-carboxyl-CoA ⇌ 5 H+ + NADH + 6-oxocyclohex-1-ene-1-carboxyl-CoA  (cytosol)

7. 6-oxo-cyclohex-1-ene-carbonyl-CoA hydrolase (OCHCCH), EC 3.7.1.21
   3-Hydroxypimelyl-CoA → 4 H+ + 2 H2O + 6-oxocyclohex-1-ene-1-carboxyl-CoA  (cytosol)